L-proline degradation into L-glutamate in Polaribacter pectinis

Class: Amino-acid degradation. Proteins placed by automatic annotation (unreviewed entries).

Sub-pathway: L-glutamate from L-proline
Step 2 of 2: L-glutamate gamma-semialdehyde dehydrogenase (EC 1.2.1.88). Genes: pruA (H9W90_09480, A0A7G9L732)
  L-glutamate 5-semialdehyde + NAD(+) + H2O = L-glutamate + NADH + 2 H(+) [RHEA:30235]
